Organism: Hydrocarboniclastica marina. Proteins placed by automatic annotation (unreviewed entries).

Sub-pathway: glycine from L-serine
Step 1 of 1: glycine hydroxymethyltransferase (EC 2.1.2.1). Genes: glyA (soil367_03535, A0A4P7XEN5)
  (6R)-5,10-methylene-5,6,7,8-tetrahydrofolate + glycine + H2O = (6S)-5,6,7,8-tetrahydrofolate + L-serine [RHEA:15481]

Pathway: glycine biosynthesis (amino-acid biosynthesis) in Hydrocarboniclastica marina.
